Pathway: Propanoate metabolism - Sulfurovum mangrovi
KEGG pathway smab00640
Organism: Sulfurovum mangrovi (Prokaryotes > Bacteria > Campylobacterota > Sulfurovum)
Derived from the reference map by orthology, which does not show that the pathway is active here.
Class: Metabolism > Carbohydrate metabolism

[Reactions]
(Z)-But-2-ene-1,2,3-tricarboxylate <=> (2S,3R)-3-Hydroxybutane-1,2,3-tricarboxylate. (2S,3R)-3-Hydroxybutane-1,2,3-tricarboxylate <=> (Z)-But-2-ene-1,2,3-tricarboxylate + H2O (R04425, EC 4.2.1.99). Catalysed by aconitate hydratase 2 / 2-methylisocitrate dehydratase: LN246_08070.
Propanoyl-CoA <=> Propionyladenylate. Propionyladenylate + CoA <=> AMP + Propanoyl-CoA (R00926, EC 6.2.1.1). Catalysed by acetyl-CoA synthetase: acs (LN246_06800), acs (LN246_07700).
Propionyladenylate <=> Propanoate. ATP + Propanoate <=> Diphosphate + Propionyladenylate (R01354, EC 6.2.1.1). Catalysed by acetyl-CoA synthetase: acs.
Propanoyl-CoA => 2-Oxobutanoate. 2 Oxidized ferredoxin + 2-Oxobutanoate + CoA <=> 2 Reduced ferredoxin + Propanoyl-CoA + CO2 + 2 H+ (R01199, EC 1.2.7.1). Catalysed by pyruvate ferredoxin oxidoreductase alpha subunit: LN246_01180, LN246_13705; pyruvate ferredoxin oxidoreductase beta subunit: LN246_01185; pyruvate ferredoxin oxidoreductase delta subunit: LN246_01175, LN246_13700; pyruvate ferredoxin oxidoreductase gamma subunit: LN246_01170, LN246_13695.
Acetyl-CoA => Malonyl-CoA. ATP + Acetyl-CoA + HCO3- <=> ADP + Orthophosphate + Malonyl-CoA (R00742, EC 6.4.1.2). Catalysed by acetyl-CoA carboxylase carboxyl transferase subunit alpha: accA (LN246_11780); acetyl-CoA carboxylase carboxyl transferase subunit beta: accD (LN246_04255).
Succinate <=> Succinyl-CoA. ATP + Succinate + CoA <=> ADP + Orthophosphate + Succinyl-CoA (R00405, EC 6.2.1.5). Catalysed by succinyl-CoA synthetase alpha subunit: sucD (LN246_02890), sucD (LN246_13530); succinyl-CoA synthetase beta subunit: sucC (LN246_02885), sucC (LN246_13525).

[Compounds on the reference map, across all species]
Acetyl-CoA; Oxaloacetate; Succinate; Thiamin diphosphate; Malonyl-CoA; Succinyl-CoA; beta-Alanine; Propanoyl-CoA; 2-Oxobutanoate; Glycerone phosphate; Propanoate; (S)-Lactate; 3-Oxopropanoate; (S)-Lactaldehyde; Propanal; Acrylic acid; Methylglyoxal; Propane-1,2-diol; (S)-Methylmalonyl-CoA; Propynoate; Lactoyl-CoA; Propenoyl-CoA; 3-Hydroxypropanoate; (R)-Methylmalonyl-CoA; Methylmalonate; 2-Methylcitrate; beta-Alanyl-CoA; Propanoyl phosphate; (Z)-But-2-ene-1,2,3-tricarboxylate; (2S,3R)-3-Hydroxybutane-1,2,3-tricarboxylate; Hydroxyacetone; 3-Hydroxypropionyl-CoA; Propane-1-ol; Propionyladenylate; 2-Hydroxybutanoic acid; 3-Oxopropionyl-CoA; (S)-Methylmalonate semialdehyde; Enzyme N6-(lipoyl)lysine; Enzyme N6-(dihydrolipoyl)lysine; 2-(alpha-Hydroxypropyl)thiamine diphosphate; Enzyme N6-(S-propyldihydrolipoyl)lysine; 2-Methyl-trans-aconitate

[Related pathways]
Glycolysis / Gluconeogenesis; Citrate cycle (TCA cycle); Glycine, serine and threonine metabolism; Cysteine and methionine metabolism; Valine, leucine and isoleucine degradation; beta-Alanine metabolism; Pyruvate metabolism; C5-Branched dibasic acid metabolism; Pantothenate and CoA biosynthesis
